MapMan bin: Vesicle trafficking > exocytic trafficking > secretory vesicle trafficking > ECHIDNA-YIP trafficking complex > component YIP5
Species: Carica papaya
Database: MapMan bin assignment (PLAZA 5.0)
Identifier: 22.5.3.2.3
Parent bin: Vesicle trafficking > exocytic trafficking > secretory vesicle trafficking > ECHIDNA-YIP trafficking complex

Genes assigned to this bin (1):
- Cpa.g.sc48.41
